RNA polymerase - Ehrlichia sp. JZT12
KEGG pathway ehj03020
Organism: Ehrlichia sp. JZT12 (Prokaryotes > Bacteria > Alphaproteobacteria > Ehrlichia)
The steps and any description are KEGG's general ones. This genome's genes are matched to them by orthology.
Class: Genetic Information Processing > Transcription

[Genes]
* K6025_04195: DNA-directed RNA polymerase subunit alpha [K03040; EC 2.7.7.6]
* rpoZ (K6025_02245): (GenBank) DNA-directed RNA polymerase subunit omega [K03060; EC 2.7.7.6]
